Gibberellin biosynthesis II (early C-3 hydroxylation)

Organism: Oryza sativa aus subgroup
Source: Plant Reactome R-OKA-1119377; GO: gibberellin biosynthetic process (GO:0009686)

Inferred computationally, by protein orthology, from the curated rice pathway; names of forms and residue numbers follow that pathway's proteins.

Parent pathway: Hormone signaling, transport, and metabolism

Steps in order:

(1) GA14+O2+alpha-ketoglutarate->GA37+CO2+succinate
Equation: GA14 + O2 + 2OG → GA37 + CO2 + SUCCA
Compartment: cytosol
Where:
  GA14 = gibberellin A14
  2OG = 2-oxoglutarate(2-)
  GA37 = gibberellin A37
  SUCCA = succinate(2-)
Leads to: step 2

(2) GA37+alpha-ketoglutarate+O2->GA36+succinate+CO2+H2O
Equation: GA37 + 2OG + O2 → GA36 + SUCCA + CO2 + H2O
Compartment: cytosol
Where:
  GA36 = gibberellin A36
Leads to: step 3

(3) GA36+O2+alpha-ketoglutarate->GA4+succinate+CO2
Equation: GA36 + O2 + 2OG → GA4 + SUCCA + CO2
Compartment: cytosol
Where:
  GA4 = gibberellin A4